Organism: Dioscorea dumetorum
Source: MapMan bin assignment (PLAZA 5.0)

Genes assigned to this bin (1):
- DDU088G0017

MapMan bin: Protein homeostasis > ubiquitin-proteasome system > ubiquitin-fold protein deconjugation > SUMO deconjugation > peptidase (DeSI)
Identifier: 19.2.3.2.5
Parent bin: Protein homeostasis > ubiquitin-proteasome system > ubiquitin-fold protein deconjugation > SUMO deconjugation
